L-homocysteine biosynthesis in Paeniglutamicibacter gangotriensis Lz1y

Class: Amino-acid biosynthesis. Proteins placed by automatic annotation (unreviewed entries).

Sub-pathway: L-homocysteine from S-adenosyl-L-homocysteine
Step 1 of 1: adenosylhomocysteinase (EC 3.13.2.1). Genes: ahcY (ADIAG_01398, M7NC67)
  S-adenosyl-L-homocysteine + H2O = L-homocysteine + adenosine [RHEA:21708]
